Pathway: Porphyrin metabolism - Sulfuritalea hydrogenivorans
KEGG pathway shd00860
Organism: Sulfuritalea hydrogenivorans (Prokaryotes > Bacteria > Betaproteobacteria > Sulfuritalea)
Genes are placed on KEGG's reference pathway by orthology. The organism may not use every step.
Class: Metabolism > Metabolism of cofactors and vitamins

Heme biosynthesis, plants and bacteria, glutamate => heme (module M00121, complete in this genome):
1. L-Glutamate => L-Glutamyl-tRNA(Glu). tRNA(Glu) + L-Glutamate + ATP <=> L-Glutamyl-tRNA(Glu) + Diphosphate + AMP (R05578, EC 6.1.1.17). Catalysed by glutamyl-tRNA synthetase: SUTH_02367.
2. L-Glutamyl-tRNA(Glu) => (S)-4-Amino-5-oxopentanoate. L-Glutamyl-tRNA(Glu) + NADPH + H+ <=> (S)-4-Amino-5-oxopentanoate + tRNA(Glu) + NADP+ (R04109, EC 1.2.1.70). Catalysed by glutamyl-tRNA reductase: SUTH_00329.
3. (S)-4-Amino-5-oxopentanoate => 5-Aminolevulinate. 5-Aminolevulinate <=> (S)-4-Amino-5-oxopentanoate (R02272, EC 5.4.3.8). Catalysed by glutamate-1-semialdehyde 2,1-aminomutase: SUTH_03417.
4. 5-Aminolevulinate => Porphobilinogen. 2 5-Aminolevulinate <=> Porphobilinogen + 2 H2O (R00036, EC 4.2.1.24). Catalysed by porphobilinogen synthase: SUTH_00336.
5. Porphobilinogen => Hydroxymethylbilane. 4 Porphobilinogen + H2O <=> Hydroxymethylbilane + 4 Ammonia (R00084, EC 2.5.1.61). Catalysed by hydroxymethylbilane synthase: hemC (SUTH_02995).
6. Hydroxymethylbilane => Uroporphyrinogen III. Hydroxymethylbilane <=> Uroporphyrinogen III + H2O (R03165, EC 4.2.1.75). Catalysed by uroporphyrinogen-III synthase: SUTH_02994.
7. Uroporphyrinogen III => Coproporphyrinogen III. Uroporphyrinogen III <=> Coproporphyrinogen III + 4 CO2 (R03197, EC 4.1.1.37). Catalysed by uroporphyrinogen decarboxylase: hemE (SUTH_00131).
8. Coproporphyrinogen III => Protoporphyrinogen IX. Coproporphyrinogen III + Oxygen <=> Protoporphyrinogen IX + 2 CO2 + 2 H2O (R03220, EC 1.3.3.3). Catalysed by coproporphyrinogen III oxidase: SUTH_02991. Alternatively: Coproporphyrinogen III + 2 S-Adenosyl-L-methionine <=> Protoporphyrinogen IX + 2 CO2 + 2 L-Methionine + 2 5'-Deoxyadenosine (R06895, EC 1.3.98.3). Catalysed by oxygen-independent coproporphyrinogen III oxidase: hemN (SUTH_00854).
9. Protoporphyrinogen IX => Protoporphyrin. Protoporphyrinogen IX + 3 Acceptor <=> Protoporphyrin + 3 Reduced acceptor (R12605, EC 1.3.99.-). Catalysed by protoporphyrinogen IX oxidase: SUTH_00272.
10. Protoporphyrin => Heme. Protoporphyrin + Fe2+ <=> Heme + 2 H+ (R00310, EC 4.98.1.1). Catalysed by protoporphyrin/coproporphyrin ferrochelatase: SUTH_01331.

Cobalamin biosynthesis, cobyrinate a,c-diamide => cobalamin (module M00122, complete in this genome):
1. Cob(II)yrinate a,c diamide => Adenosyl cobyrinate a,c diamide. 2 ATP + 2 Cob(II)yrinate a,c diamide + [Reduced NADPH---hemoprotein reductase] <=> 2 Triphosphate + 2 Adenosyl cobyrinate a,c diamide + [Oxidized NADPH---hemoprotein reductase] (R12184, EC 2.5.1.17). Catalysed by cob(I)alamin adenosyltransferase: SUTH_02960; cob(I)alamin adenosyltransferase: cobO (SUTH_02590).
2. Adenosyl cobyrinate a,c diamide => Adenosyl cobyrinate hexaamide. Adenosyl cobyrinate a,c diamide + 4 L-Glutamine + 4 ATP + 4 H2O <=> Adenosyl cobyrinate hexaamide + 4 L-Glutamate + 4 Orthophosphate + 4 ADP (R05225, EC 6.3.5.10). Catalysed by adenosylcobyric acid synthase: SUTH_02597.
3. Adenosyl cobyrinate hexaamide => Adenosyl cobinamide. ATP + Adenosyl cobyrinate hexaamide + (R)-1-Aminopropan-2-ol <=> ADP + Orthophosphate + Adenosyl cobinamide (R07302, EC 6.3.1.10). Catalysed by cobalamin biosynthesis protein CobC: SUTH_02595; adenosylcobinamide-phosphate synthase: SUTH_02596, SUTH_01121.
4. Adenosyl cobinamide => Adenosyl cobinamide phosphate. Adenosyl cobinamide + ATP <=> Adenosyl cobinamide phosphate + ADP (R05221, EC 2.7.1.156). Catalysed by adenosylcobinamide kinase / adenosylcobinamide-phosphate guanylyltransferase: SUTH_02618. Alternatively: Adenosyl cobinamide + GTP <=> Adenosyl cobinamide phosphate + GDP (R06558, EC 2.7.1.156). Catalysed by adenosylcobinamide kinase / adenosylcobinamide-phosphate guanylyltransferase: SUTH_02618.
* Alternative to steps 3-4: Adenosyl cobyrinate hexaamide => Adenosyl cobinamide phosphate. Adenosyl cobyrinate hexaamide + D-1-Aminopropan-2-ol O-phosphate + ATP <=> Adenosyl cobinamide phosphate + ADP + Orthophosphate (R06529, EC 6.3.1.10). Catalysed by cobalamin biosynthesis protein CobC: SUTH_02595; adenosylcobinamide-phosphate synthase: SUTH_02596, SUTH_01121.
5. Adenosyl cobinamide phosphate => Adenosine-GDP-cobinamide. Adenosyl cobinamide phosphate + GTP <=> Adenosine-GDP-cobinamide + Diphosphate (R05222, EC 2.7.7.62). Catalysed by adenosylcobinamide kinase / adenosylcobinamide-phosphate guanylyltransferase: SUTH_02618.
6. New starting compound: Dimethylbenzimidazole => N1-(5-Phospho-alpha-D-ribosyl)-5,6-dimethylbenzimidazole. Nicotinate D-ribonucleotide + Dimethylbenzimidazole <=> Nicotinate + N1-(5-Phospho-alpha-D-ribosyl)-5,6-dimethylbenzimidazole + H+ (R04148, EC 2.4.2.21). Catalysed by nicotinate-nucleotide--dimethylbenzimidazole phosphoribosyltransferase: SUTH_02621.
7. N1-(5-Phospho-alpha-D-ribosyl)-5,6-dimethylbenzimidazole => alpha-Ribazole. N1-(5-Phospho-alpha-D-ribosyl)-5,6-dimethylbenzimidazole + H2O <=> alpha-Ribazole + Orthophosphate (R04594, EC 3.1.3.73). Catalysed by alpha-ribazole phosphatase: SUTH_02623.
8. Adenosine-GDP-cobinamide + alpha-Ribazole => Cobamide coenzyme. Cobamide coenzyme + GMP <=> Adenosine-GDP-cobinamide + alpha-Ribazole (R05223, EC 2.7.8.26). Catalysed by adenosylcobinamide-GDP ribazoletransferase: SUTH_02622.

Further reactions:
* Uroporphyrinogen III => Precorrin 2. 2 S-Adenosyl-L-methionine + Uroporphyrinogen III <=> 2 S-Adenosyl-L-homocysteine + Precorrin 2 (R03194, EC 2.1.1.107). Catalysed by uroporphyrin-III C-methyltransferase: SUTH_01430; uroporphyrin-III C-methyltransferase: SUTH_02993.
* Sirohydrochlorin => Cobalt-sirohydrochlorin. Sirohydrochlorin + Cobalt ion <=> Cobalt-sirohydrochlorin + 2 H+ (R05807, EC 4.99.1.3). Catalysed by sirohydrochlorin cobaltochelatase: SUTH_02894.
* Cobyrinate => Cob(II)yrinate a,c diamide. Cobyrinate + 2 L-Glutamine + 2 ATP + 2 H2O <=> Cob(II)yrinate a,c diamide + 2 L-Glutamate + 2 ADP + 2 Orthophosphate (R05815, EC 6.3.5.11). Catalysed by cobyrinic acid a,c-diamide synthase: dsrN (SUTH_01432), cobB (SUTH_02591).
* Hydrogenobyrinate => Hydrogenobyrinate a,c diamide. Hydrogenobyrinate + 2 L-Glutamine + 2 ATP + 2 H2O <=> Hydrogenobyrinate a,c diamide + 2 Orthophosphate + 2 L-Glutamate + 2 ADP (R05224, EC 6.3.5.9). Catalysed by cobyrinic acid a,c-diamide synthase: dsrN, cobB.
* Coproporphyrin III => Fe-coproporphyrin III. Fe-coproporphyrin III + 2 H+ <=> Coproporphyrin III + Fe2+ (R11329, EC 4.99.1.9). Catalysed by protoporphyrin/coproporphyrin ferrochelatase: SUTH_01331.
* Siroheme => 12,18-Didecarboxysiroheme. Siroheme <=> 12,18-Didecarboxysiroheme + 2 CO2 (R12000, EC 4.1.1.111). Catalysed by siroheme decarboxylase: SUTH_02579, SUTH_02580, SUTH_02578.
* Cob(I)yrinate a,c diamide => Adenosyl cobyrinate a,c diamide. Cob(I)yrinate a,c diamide + ATP <=> Adenosyl cobyrinate a,c diamide + Triphosphate (R05220, EC 2.5.1.17). Catalysed by cob(I)alamin adenosyltransferase: SUTH_02960; cob(I)alamin adenosyltransferase: cobO.
* Uroporphyrinogen I => Coproporphyrinogen I. Uroporphyrinogen I <=> Coproporphyrinogen I + 4 CO2 (R04972, EC 4.1.1.37). Catalysed by uroporphyrinogen decarboxylase: hemE.
* Heme => Heme O. Heme + H2O + trans,trans-Farnesyl diphosphate <=> Heme O + Diphosphate (R07411, EC 2.5.1.141). Catalysed by heme o synthase: SUTH_02524, SUTH_03324.
* Heme O => Heme A. Heme O + H2O + 2 Acceptor <=> Heme A + 2 Reduced acceptor (R07412, EC 1.17.99.9). Catalysed by heme a synthase: SUTH_01271, SUTH_00972.
* Dihydro-heme d1 => Heme d1. Dihydro-heme d1 + Acceptor <=> Heme d1 + Reduced acceptor (R12698). Catalysed by dihydro-heme d1 dehydrogenase: nirN (SUTH_02537).
* Cob(I)alamin => Cobamide coenzyme. ATP + Cob(I)alamin <=> Triphosphate + Cobamide coenzyme (R01492, EC 2.5.1.17). Catalysed by cob(I)alamin adenosyltransferase: SUTH_02960; cob(I)alamin adenosyltransferase: cobO.
* Cobinamide => Adenosyl cobinamide. ATP + Cobinamide <=> Triphosphate + Adenosyl cobinamide (R07268, EC 2.5.1.17). Catalysed by cob(I)alamin adenosyltransferase: SUTH_02960; cob(I)alamin adenosyltransferase: cobO.

Modules complete in this genome:
* Heme biosynthesis, plants and bacteria, glutamate => heme (M00121)
* Cobalamin biosynthesis, cobyrinate a,c-diamide => cobalamin (M00122)
